Pathway: RNA degradation - Glossina fuscipes (tsetse fly)
KEGG pathway gfs03018
Organism: Glossina fuscipes (tsetse fly) (Eukaryotes > Animals > Insects > Diptera)
Genes are placed on KEGG's reference pathway by orthology. The organism may not use every step.
Class: Genetic Information Processing > Folding, sorting and degradation

Interactions and regulation (reference wiring, genes placed by orthology):
PAN2 binds PAN3.
pAbp binds Tob.
pAbp activates PAN3 by binding.
pAbp activates Pop2.

Genes:
119643368: m7GpppX diphosphatase-like [K12584; EC 3.6.1.59]
119644060: exosome complex component CSL4-like [K07573]
119644061: exosome complex component CSL4-like [K07573]
Rrp4 (119643033): exosome complex component RRP4 [K03679]
Rrp40 (119633827): exosome complex component RRP40 [K03681]
Mtr3 (119631262): exosome complex component MTR3 [K12587]
Rrp42 (119638243): exosome complex component RRP42 [K12589]
Ski6 (119635596): exosome complex component RRP41 [K11600]
119644139: exosome complex component RRP46-like [K12590]
119644219: exosome complex component RRP46-like [K12590]
Rrp45 (119639042): exosome complex component RRP45 [K03678]
Dis3 (119635032): exosome complex exonuclease RRP44 [K12585; EC 3.1.13.-]
Rrp6 (119638720): exosome component 10 [K12591; EC 3.1.13.-]
Rrp47 (119644580): uncharacterized protein LOC119644580 [K12592]
Mpp6 (119633376): M-phase phosphoprotein 6 [K12593]
Trf4-1 (119640025): non-canonical poly(A) RNA polymerase protein Trf4-1 [K03514; EC 2.7.7.19]
Mtr4 (119642317): exosome RNA helicase MTR4 [K12598; EC 5.6.2.6]
tst (119640840): helicase SKI2W isoform X1 [K12599; EC 5.6.2.6]
119636001: tetratricopeptide repeat protein 37 isoform X1 [K12600]
119640111: WD repeat-containing protein 61 [K12602]
twin (119634311): CCR4-NOT transcription complex subunit 6-like isoform X1 [K12603; EC 3.1.13.4]
Not1 (119640902): CCR4-NOT transcription complex subunit 1 isoform X1 [K12604]
Rga (119639165): regulator of gene activity isoform X1 [K12605]
Not3 (119643305): CCR4-NOT transcription complex subunit 3 [K12580]
Cnot4 (119633141): homeobox protein 5 isoform X1 [K10643; EC 2.3.2.27]
Pop2 (119632121): CCR4-NOT transcription complex subunit 7 isoform X1 [K12581]
Rcd-1 (119637159): CCR4-NOT transcription complex subunit 9 isoform X1 [K12606]
Not10 (119635116): CCR4-NOT transcription complex subunit 10 isoform X1 [K12607]
Rhau (119634059): ATP-dependent DNA/RNA helicase DHX36 isoform X1 [K14442; EC 5.6.2.6]
Tob (119637136): protein Tob1 isoform X1 [K14443]
pAbp (119636254): polyadenylate-binding protein [K13126]
PAN2 (119635911): PAN2-PAN3 deadenylation complex catalytic subunit PAN2 [K12571; EC 3.1.13.4]
PAN3 (119632495): PAN2-PAN3 deadenylation complex subunit PAN3 isoform X1 [K12572]
DCP1 (119636224): mRNA-decapping enzyme 1B [K12611; EC 3.-.-.-]
me31B (119633158): ATP-dependent RNA helicase me31b [K12614; EC 5.6.2.7]
Edc3 (119632095): enhancer of mRNA-decapping protein 3 [K12615]
Ge-1 (119633147): enhancer of mRNA-decapping protein 4 homolog isoform X1 [K12616]
Patr-1 (119641726): protein PAT1 homolog 1 [K12617]
pcm (119643966): 5'-3' exoribonuclease 1 [K12618; EC 3.1.13.-]
Rat1 (119633850): 5'-3' exoribonuclease 2 homolog [K12619; EC 3.1.13.-]
LSm1 (119633670): U6 snRNA-associated Sm-like protein LSm1 [K12620]
119632241: U6 snRNA-associated Sm-like protein LSm2 [K12621]
LSm3 (119635138): U6 snRNA-associated Sm-like protein LSm3 [K12622]
119642403: U6 snRNA-associated Sm-like protein LSm4 [K12623]
119639518: U6 snRNA-associated Sm-like protein LSm5 [K12624]
119636727: U6 snRNA-associated Sm-like protein LSm6 [K12625]
119640288: U6 snRNA-associated Sm-like protein LSm6 [K12625]
LSm7 (119633362): U6 snRNA-associated Sm-like protein LSm7 [K12626]
119643192: U6 snRNA-associated Sm-like protein LSm7 [K12626]
119636561: U6 snRNA-associated Sm-like protein LSm8 [K12627]
Eno (119634103): enolase [K01689; EC 4.2.1.11]
PNPase (119638188): polyribonucleotide nucleotidyltransferase 1, mitochondrial [K00962; EC 2.7.7.8]
Pfk (119636155): ATP-dependent 6-phosphofructokinase isoform X1 [K00850; EC 2.7.1.11]
Hsc70-5 (119635959): LOW QUALITY PROTEIN: heat shock 70 kDa protein cognate 5 [K04043]
Hsp60A (119638636): heat shock protein 60A [K04077; EC 5.6.1.7]
119642924: heat shock protein 60A-like [K04077; EC 5.6.1.7]
